A KEGG organism pathway
Organism: Carnobacterium viridans (Prokaryotes > Bacteria > Bacilli > Carnobacterium)
Genes are placed on KEGG's reference pathway by orthology. The organism may not use every step.

Reaction sequence 1
(1) UDP => dUDP. dUDP + Thioredoxin disulfide + H2O <=> Thioredoxin + UDP (R02018, EC 1.17.4.1). Catalysed by ribonucleoside-diphosphate reductase alpha chain: nrdE (LHA31_00335), LHA31_05725, nrdE (LHA31_08235); ribonucleoside-diphosphate reductase beta chain: nrdF (LHA31_00340), nrdF (LHA31_08225), LHA31_08230.
(2) dUDP <=> dUTP. ATP + dUDP <=> ADP + dUTP (R02331, EC 2.7.4.6). Catalysed by nucleoside-diphosphate kinase: ndk (LHA31_09985).
(3) dUTP => dUMP. dUTP + H2O <=> dUMP + Diphosphate (R02100, EC 3.6.1.23). Catalysed by dUTP diphosphatase: LHA31_06965.
(4) dUMP => dTMP. dUMP + 5,10-Methylenetetrahydrofolate <=> Dihydrofolate + dTMP (R02101, EC 2.1.1.45). Catalysed by thymidylate synthase: LHA31_01480.
(5) dTMP => dTDP. ATP + dTMP <=> ADP + dTDP (R02094, EC 2.7.4.9). Catalysed by dTMP kinase: tmk (LHA31_05815).
(6) dTDP <=> dTTP. ATP + dTDP <=> ADP + dTTP (R02093, EC 2.7.4.6). Catalysed by nucleoside-diphosphate kinase: ndk.

Reaction sequence 2
(1) UMP <=> UDP. ATP + UMP <=> ADP + UDP (R00158, EC 2.7.4.22). Catalysed by uridylate kinase: pyrH (LHA31_01370).
(2) UDP <=> UTP. ATP + UDP <=> ADP + UTP (R00156, EC 2.7.4.6). Catalysed by nucleoside-diphosphate kinase: ndk.
(3) UTP => CTP. ATP + UTP + Ammonia <=> ADP + Orthophosphate + CTP (R00571, EC 6.3.4.2). Catalysed by CTP synthase: LHA31_05650. Alternatively: ATP + UTP + L-Glutamine + H2O <=> ADP + Orthophosphate + CTP + L-Glutamate (R00573, EC 6.3.4.2). Catalysed by CTP synthase: LHA31_05650.
(4) CTP <=> CDP. ATP + CDP <=> ADP + CTP (R00570, EC 2.7.4.6). Catalysed by nucleoside-diphosphate kinase: ndk.

Reaction sequence 3
(1) ADP => dADP. dADP + Thioredoxin disulfide + H2O <=> Thioredoxin + ADP (R02017, EC 1.17.4.1). Catalysed by ribonucleoside-diphosphate reductase alpha chain: nrdE, LHA31_05725; ribonucleoside-diphosphate reductase beta chain: nrdF, LHA31_08230.
(2) dADP => dATP. ATP + dADP <=> ADP + dATP (R01137, EC 2.7.4.6). Catalysed by nucleoside-diphosphate kinase: ndk.
(3) New starting compound: GDP => dGDP. dGDP + Thioredoxin disulfide + H2O <=> GDP + Thioredoxin (R02019, EC 1.17.4.1). Catalysed by ribonucleoside-diphosphate reductase alpha chain: nrdE, LHA31_05725; ribonucleoside-diphosphate reductase beta chain: nrdF, LHA31_08230.
(4) dGDP => dGTP. ATP + dGDP <=> ADP + dGTP (R01857, EC 2.7.4.6). Catalysed by nucleoside-diphosphate kinase: ndk.
(5) New starting compound: CDP => dCDP. dCDP + Thioredoxin disulfide + H2O <=> Thioredoxin + CDP (R02024, EC 1.17.4.1). Catalysed by ribonucleoside-diphosphate reductase alpha chain: nrdE, LHA31_05725; ribonucleoside-diphosphate reductase beta chain: nrdF, LHA31_08230.
(6) dCDP <=> dCTP. ATP + dCDP <=> ADP + dCTP (R02326, EC 2.7.4.6). Catalysed by nucleoside-diphosphate kinase: ndk.
(7) New starting compound: UDP => dUDP. Reaction R02018 (nrdE, LHA31_05725, nrdF, LHA31_08230), as in step 1 of reaction sequence 1.
(8) dUDP <=> dUTP. Reaction R02331 (ndk), as in step 2 of reaction sequence 1.

Reaction sequence 4 (genes listed for only part of it)
(1) L-Glutamine => Carbamoyl phosphate. 2 ATP + L-Glutamine + HCO3- + H2O <=> 2 ADP + Orthophosphate + L-Glutamate + Carbamoyl phosphate (R00575, EC 6.3.5.5). Catalysed by carbamoyl-phosphate synthase large subunit: carB (LHA31_00760); carbamoyl-phosphate synthase small subunit: LHA31_00765.
(2) Carbamoyl phosphate => N-Carbamoyl-L-aspartate. Reaction R01397. No gene is listed for this step.
(3) N-Carbamoyl-L-aspartate <=> (S)-Dihydroorotate. (S)-Dihydroorotate + H2O <=> N-Carbamoyl-L-aspartate (R01993, EC 3.5.2.3). Catalysed by dihydroorotase: LHA31_00770.
(4) (S)-Dihydroorotate <=> Orotate. (S)-Dihydroorotate + NAD+ <=> Orotate + H+ + NADH (R01869, EC 1.3.1.14). Catalysed by dihydroorotate dehydrogenase (NAD+) catalytic subunit: LHA31_00755.
(5) Orotate + 5-Phospho-alpha-D-ribose 1-diphosphate <=> Orotidine 5'-phosphate. Orotidine 5'-phosphate + Diphosphate <=> Orotate + 5-Phospho-alpha-D-ribose 1-diphosphate (R01870, EC 2.4.2.10). Catalysed by orotate phosphoribosyltransferase: pyrE (LHA31_00745).
(6) Orotidine 5'-phosphate => UMP. Orotidine 5'-phosphate <=> UMP + CO2 (R00965, EC 4.1.1.23). Catalysed by orotidine-5'-phosphate decarboxylase: pyrF (LHA31_00750).

Further reactions
Uracil => UMP. UMP + Diphosphate <=> Uracil + 5-Phospho-alpha-D-ribose 1-diphosphate (R00966, EC 2.4.2.9). Catalysed by uracil phosphoribosyltransferase: upp (LHA31_10795); pyrimidine operon attenuation protein / uracil phosphoribosyltransferase: pyrR (LHA31_00780).
Uridine => UMP. ATP + Uridine <=> ADP + UMP (R00964, EC 2.7.1.48). Catalysed by uridine kinase: udk (LHA31_02295), LHA31_08915.
Uridine => UMP. UTP + Uridine <=> UDP + UMP (R00967). Catalysed by uridine kinase: udk, LHA31_08915.
Uridine => UMP. GTP + Uridine <=> GDP + UMP (R00968, EC 2.7.1.48). Catalysed by uridine kinase: udk, LHA31_08915.
Uridine => UMP. ITP + Uridine <=> IDP + UMP (R00970). Catalysed by uridine kinase: udk, LHA31_08915.
Uridine <=> Uracil. Uridine + Orthophosphate <=> Uracil + alpha-D-Ribose 1-phosphate (R01876, EC 2.4.2.2). Catalysed by pyrimidine-nucleoside phosphorylase: LHA31_09885.
Uridine => UMP. dGTP + Uridine <=> dGDP + UMP (R01880). Catalysed by uridine kinase: udk, LHA31_08915.
Uridine => UMP. dTTP + Uridine <=> dTDP + UMP (R02097). Catalysed by uridine kinase: udk, LHA31_08915.
Uridine => UMP. dCTP + Uridine <=> dCDP + UMP (R02327). Catalysed by uridine kinase: udk, LHA31_08915.
Uridine => UMP. dUTP + Uridine <=> dUDP + UMP (R02332). Catalysed by uridine kinase: udk, LHA31_08915.
dUMP => dUDP. ATP + dUMP <=> ADP + dUDP (R02098, EC 2.7.4.9). Catalysed by dTMP kinase: tmk.
Deoxyuridine => dUMP. ATP + Deoxyuridine <=> ADP + dUMP (R02099, EC 2.7.1.21). Catalysed by thymidine kinase: LHA31_10770.
Deoxyuridine <=> Uracil. Deoxyuridine + Orthophosphate <=> Uracil + 2-Deoxy-D-ribose 1-phosphate (R02484, EC 2.4.2.2). Catalysed by pyrimidine-nucleoside phosphorylase: LHA31_09885.
Thymidine => dTMP. ATP + Thymidine <=> ADP + dTMP (R01567, EC 2.7.1.21). Catalysed by thymidine kinase: LHA31_10770.
Thymidine <=> Thymine + 2-Deoxy-D-ribose 1-phosphate. Thymidine + Orthophosphate <=> Thymine + 2-Deoxy-D-ribose 1-phosphate (R01570, EC 2.4.2.2). Catalysed by pyrimidine-nucleoside phosphorylase: LHA31_09885.
UTP => dUTP. UTP + Formate <=> dUTP + CO2 + H2O (R11635, EC 1.1.98.6). Catalysed by ribonucleoside-triphosphate reductase (formate): nrdD (LHA31_05900).
Cytosine => Uracil. Cytosine + H2O <=> Uracil + Ammonia (R00974, EC 3.5.4.1). Catalysed by cytosine/creatinine deaminase: LHA31_08310.
Cytosine <=> Cytidine. Cytidine + Orthophosphate <=> Cytosine + alpha-D-Ribose 1-phosphate (R02296, EC 2.4.2.2). Catalysed by pyrimidine-nucleoside phosphorylase: LHA31_09885.
Cytidine => CMP. ATP + Cytidine <=> ADP + CMP (R00513, EC 2.7.1.48). Catalysed by uridine kinase: udk, LHA31_08915.
Cytidine => CMP. UTP + Cytidine <=> UDP + CMP (R00516). Catalysed by uridine kinase: udk, LHA31_08915.
CMP <=> CDP. ATP + CMP <=> ADP + CDP (R00512, EC 2.7.4.25). Catalysed by CMP/dCMP kinase: cmk (LHA31_01625).
dCMP => dUMP. dCMP + H2O <=> dUMP + Ammonia (R01663, EC 3.5.4.12). Catalysed by dCMP deaminase: LHA31_02080.
dCMP <=> dCDP. ATP + dCMP <=> ADP + dCDP (R01665, EC 2.7.4.25). Catalysed by CMP/dCMP kinase: cmk.
2'-Deoxy-5-hydroxymethylcytidine-5'-diphosphate => 2'-Deoxy-5-hydroxymethylcytidine-5'-triphosphate. 2'-Deoxy-5-hydroxymethylcytidine-5'-diphosphate + ATP <=> 2'-Deoxy-5-hydroxymethylcytidine-5'-triphosphate + ADP (R00139, EC 2.7.4.6). Catalysed by nucleoside-diphosphate kinase: ndk.
Deoxycytidine => Deoxyuridine. Deoxycytidine + H2O <=> Deoxyuridine + Ammonia (R02485, EC 3.5.4.5). Catalysed by cytidine deaminase: LHA31_00980.
Cytidine => CMP. GTP + Cytidine <=> GDP + CMP (R00517, EC 2.7.1.48). Catalysed by uridine kinase: udk, LHA31_08915.
Cytidine => CMP. dATP + Cytidine <=> dADP + CMP (R01548). Catalysed by uridine kinase: udk, LHA31_08915.
Cytidine => Uridine. Cytidine + H2O <=> Uridine + Ammonia (R01878, EC 3.5.4.5). Catalysed by cytidine deaminase: LHA31_00980.
Cytidine => CMP. dGTP + Cytidine <=> dGDP + CMP (R02091). Catalysed by uridine kinase: udk, LHA31_08915.
Cytidine => CMP. dCTP + Cytidine <=> dCDP + CMP (R02371). Catalysed by uridine kinase: udk, LHA31_08915.
Cytidine => CMP. dUTP + Cytidine <=> dUDP + CMP (R02372). Catalysed by uridine kinase: udk, LHA31_08915.
CTP => dCTP. CTP + Formate <=> dCTP + CO2 + H2O (R11636, EC 1.1.98.6). Catalysed by ribonucleoside-triphosphate reductase (formate): nrdD.
5-Methylcytosine => Thymine. 5-Methylcytosine + H2O <=> Thymine + Ammonia (R01411, EC 3.5.4.1). Catalysed by cytosine/creatinine deaminase: LHA31_08310.
2',3'-Cyclic UMP => 3'-UMP. 2',3'-Cyclic UMP + H2O <=> 3'-UMP (R03538, EC 3.1.4.16). Catalysed by 2',3'-cyclic-nucleotide 2'-phosphodiesterase: LHA31_03550.
2',3'-Cyclic CMP => 3'-CMP. 2',3'-Cyclic CMP + H2O <=> 3'-CMP (R03929, EC 3.1.4.16). Catalysed by 2',3'-cyclic-nucleotide 2'-phosphodiesterase: LHA31_03550.

Compounds on the reference map, across all species
UDP; DNA; RNA; CMP; CTP; L-Glutamine; UTP; Urea; beta-Alanine; UMP; Uracil; CDP; 5-Phospho-alpha-D-ribose 1-diphosphate; Carbamoyl phosphate; Thymine; Thymidine; 3-Oxopropanoate; dCMP; Orotate; Uridine; (S)-Dihydroorotate; dTDP; dTMP; dUMP; Cytosine; Malonate; 5,6-Dihydrouracil; N-Carbamoyl-L-aspartate; dCTP; dTTP; dUTP; Cytidine; Deoxyuridine; 2-Deoxy-D-ribose 1-phosphate; dCDP; Barbiturate; Deoxycytidine; 3',5'-Cyclic CMP; 3-Hydroxypropanoate; Orotidine 5'-phosphate; Pseudouridine 5'-phosphate; (R)-3-Amino-2-methylpropanoate; dUDP; 3'-UMP; Carbamate; Pseudouridine; Methylmalonate; 2',3'-Cyclic CMP; 2',3'-Cyclic UMP; 5-Methylcytosine; 3-Ureidopropionate; 5-Hydroxymethyldeoxycytidylate; 5-Methylbarbiturate; 3'-CMP; P1,P4-Bis(5'-uridyl) tetraphosphate; 2'-Deoxy-5-hydroxymethylcytidine-5'-diphosphate; 2'-Deoxy-5-hydroxymethylcytidine-5'-triphosphate; 3-Oxo-3-ureidopropanoate; (Z)-3-Ureidoacrylate peracid; (Z)-3-Peroxyaminoacrylate; Aminoacrylate; Ureidoacrylate; 3-Oxo-3-ureidoisobutyrate; (R)-5,6-Dihydrothymine; (R)-3-Ureidoisobutyrate; 3',5'-Cyclic UMP

The pathway described above: Pyrimidine metabolism - Carnobacterium viridans
KEGG pathway cvd00240
Class: Metabolism > Nucleotide metabolism

Modules complete in this genome
Pyrimidine ribonucleotide biosynthesis, UMP => UDP/UTP,CDP/CTP (M00052)
Deoxyribonucleotide biosynthesis, ADP/GDP/CDP/UDP => dATP/dGTP/dCTP/dUTP (M00053)
Pyrimidine deoxyribonucleotide biosynthesis, UDP => dTTP (M00938)

Related pathways
Pentose phosphate pathway; Arginine biosynthesis; Alanine, aspartate and glutamate metabolism; Valine, leucine and isoleucine degradation; beta-Alanine metabolism
